Folate metabolism in Bacteroides cellulosilyticus ERR2230100
Subsystem of AGORA2 Bacteroides cellulosilyticus ERR2230100, a genome-scale metabolic model of Bacteroides cellulosilyticus ERR2230100, version 2.01. It holds 25 reactions and 21 genes.

1. 4-amino-4-deoxychorismate synthase, EC 2.6.1.85
   chorismate + L-glutamine -> 4-amino-4-deoxychorismate + L-glutamate  (cytosol)
   Genes: ERR2230100.contigs.RAST.CDS.5357 or ERR2230100.contigs.RAST.CDS.5357 or ERR2230100.contigs.RAST.CDS.5506

2. 4-aminobenzoate synthase, EC 4.1.3.38
   4-amino-4-deoxychorismate -> 4-Aminobenzoate + proton + Pyruvate  (cytosol)
   Genes: ERR2230100.contigs.RAST.CDS.5507

3. dihydropteroate synthase, EC 2.5.1.15
   2-Amino-4-hydroxy-6-hydroxymethyl-7,8-dihydropteridine + 4-Aminobenzoate -> Dihydropteroate + Water  (cytosol)
   Genes: ERR2230100.contigs.RAST.CDS.5045

4. dihydrofolate synthase, EC 6.3.2.12
   ATP + Dihydropteroate + L-glutamate -> ADP + 7,8-Dihydrofolate + proton + hydrogenphosphate  (cytosol)
   Genes: ERR2230100.contigs.RAST.CDS.1746 and ERR2230100.contigs.RAST.CDS.1746

5. dihydrofolate reductase, EC 1.5.1.3
   7,8-Dihydrofolate + Nicotinamide adenine dinucleotide phosphate <-> Folate + Nicotinamide adenine dinucleotide phosphate - reduced  (cytosol)
   Genes: ERR2230100.contigs.RAST.CDS.2234 or ERR2230100.contigs.RAST.CDS.3507

6. Dihydrofolate Reductase, EC 1.5.1.3
   7,8-Dihydrofolate + proton + Nicotinamide adenine dinucleotide phosphate - reduced <-> Nicotinamide adenine dinucleotide phosphate + 5,6,7,8-Tetrahydrofolate  (cytosol)
   Genes: ERR2230100.contigs.RAST.CDS.3507 or ERR2230100.contigs.RAST.CDS.2234

7. TetrahydrofolateL-glutamate gamma-ligase (ADP-forming), EC 6.3.2.17
   ATP + L-glutamate + 5,6,7,8-Tetrahydrofolate -> ADP + proton + hydrogenphosphate + Tetrahydrofolyl-[Glu](2)  (cytosol)
   Genes: ERR2230100.contigs.RAST.CDS.1746 and ERR2230100.contigs.RAST.CDS.1746

8. Formate-Tetrahydrofolate Ligase, EC 6.3.2.17
   ATP + Formate + 5,6,7,8-Tetrahydrofolate -> 10-Formyltetrahydrofolate + ADP + hydrogenphosphate  (cytosol)
   Genes: ERR2230100.contigs.RAST.CDS.5675

9. Folylpolyglutamate Synthetase (10Fthf), EC 6.3.2.17
   10-Formyltetrahydrofolate + ATP + 4 L-glutamate -> 10-formyltetrahydrofolate-[Glu](5) + ADP + 3 Water + proton + hydrogenphosphate  (cytosol)
   Genes: ERR2230100.contigs.RAST.CDS.1746 and ERR2230100.contigs.RAST.CDS.1746

10. formyltetrahydrofolate deformylase, EC 3.5.1.10
   10-Formyltetrahydrofolate + Water -> Formate + proton + 5,6,7,8-Tetrahydrofolate  (cytosol)
   Genes: ERR2230100.contigs.RAST.CDS.1773

11. Glutamate formiminotransferase (EC 2.1.2.5) @ Glutamate formyltransferase
   5-Formiminotetrahydrofolate + L-glutamate <-> N-Formimidoyl-L-glutamate + proton + 5,6,7,8-Tetrahydrofolate  (cytosol)
   Genes: ERR2230100.contigs.RAST.CDS.4144

12. Methenyltetrahydrofolate Cyclohydrolase, EC 3.5.4.9
   Water + 5,10-Methenyltetrahydrofolate <-> 10-Formyltetrahydrofolate + proton  (cytosol)
   Genes: ERR2230100.contigs.RAST.CDS.5675 or (ERR2230100.contigs.RAST.CDS.1916 and ERR2230100.contigs.RAST.CDS.1916)

13. dihydropteroate synthase, EC 2.5.1.15
   2-Amino-4-hydroxy-6-hydroxymethyl-7,8-dihydropteridine diphosphate + 4-Aminobenzoate -> Dihydropteroate + Diphosphate  (cytosol)
   Genes: ERR2230100.contigs.RAST.CDS.5045

14. alkaline phosphatase (Dihydroneopterin), EC 3.1.3.1
   7,8-dihydroneopterin 3-triphosphate(4-) + 3 Water -> Dihydroneopterin + 2 proton + 3 hydrogenphosphate  (cytosol)
   Genes: ERR2230100.contigs.RAST.CDS.5064 or ERR2230100.contigs.RAST.CDS.357

15. dihydroneopterin aldolase, EC 4.1.2.25
   Dihydroneopterin -> 2-Amino-4-hydroxy-6-hydroxymethyl-7,8-dihydropteridine + glycolaldehyde  (cytosol)
   Genes: ERR2230100.contigs.RAST.CDS.2944

16. 2-amino-4-hydroxy-6-hydroxymethyldihydropteridine diphosphokinase, EC 2.7.6.3
   2-Amino-4-hydroxy-6-hydroxymethyl-7,8-dihydropteridine + ATP -> 2-Amino-4-hydroxy-6-hydroxymethyl-7,8-dihydropteridine diphosphate + AMP + proton  (cytosol)
   Genes: ERR2230100.contigs.RAST.CDS.2122 or ERR2230100.contigs.RAST.CDS.5664

17. Meso-diaminopimelate D-dehydrogenase, EC 1.4.1.16
   meso-2,6-Diaminoheptanedioate + Water + Nicotinamide adenine dinucleotide phosphate <-> proton + L-2-Amino-6-oxopimelate + Nicotinamide adenine dinucleotide phosphate - reduced + Ammonium  (cytosol)
   Genes: ERR2230100.contigs.RAST.CDS.1177

18. Formiminotetrahydrofolate Cyclodeaminase (Ec 4.3.1.4), EC 3.2.1.18
   5-Formiminotetrahydrofolate + 2 proton <-> 5,10-Methenyltetrahydrofolate + Ammonium  (cytosol)
   Genes: ERR2230100.contigs.RAST.CDS.4146

19. Methylenetetrahydrofolate Dehydrogenase (NADP), EC 1.5.1.5
   5,10-Methylenetetrahydrofolate + Nicotinamide adenine dinucleotide phosphate <-> 5,10-Methenyltetrahydrofolate + Nicotinamide adenine dinucleotide phosphate - reduced  (cytosol)
   Genes: ERR2230100.contigs.RAST.CDS.1916 and ERR2230100.contigs.RAST.CDS.1916

20. 5-Formethyltetrahydrofolate Cyclo-Ligase, EC 6.3.3.2
   5-formyltetrahydrofolate(2-) + ATP -> ADP + 5,10-Methenyltetrahydrofolate + hydrogenphosphate  (cytosol)
   Genes: ERR2230100.contigs.RAST.CDS.3290

21. methylenetetrahydrofolate reductase NADPH2, EC 1.5.1.20
   5-Methyltetrahydrofolate + Nicotinamide adenine dinucleotide phosphate <-> 2 proton + 5,10-Methylenetetrahydrofolate + Nicotinamide adenine dinucleotide phosphate - reduced  (cytosol)
   Genes: ERR2230100.contigs.RAST.CDS.3744

22. GTP 7, 8-8, 9-Dihydrolase, EC 3.5.4.16
   GTP + Water -> Formamidopyrimidine nucleoside triphosphate  (cytosol)
   Genes: ERR2230100.contigs.RAST.CDS.3117

23. Formamidopyrimidine Nucleoside Triphosphate 7, 8-8, 9-Dihydrolase, EC 3.5.4.16
   Formamidopyrimidine nucleoside triphosphate + Water -> 2,5-Diaminopyrimidine nucleoside triphosphate + Formate + proton  (cytosol)
   Genes: ERR2230100.contigs.RAST.CDS.3117

24. GTP 7, 8-8, 9-Dihydrolase, EC 3.5.4.16
   2,5-Diaminopyrimidine nucleoside triphosphate -> 2,5-Diamino-6-(5-triphosphoryl-3,4-trihydroxy-2-oxopentyl)- amino-4-oxopyrimidine  (cytosol)
   Genes: ERR2230100.contigs.RAST.CDS.3117

25. 2-Amino-4-Hydroxy-6- (Erythro-1, 2, 3-Trihydroxypropyl) Dihydropteridine Triphosphate 7, 8-8, 9-Dihydrolase, EC 3.5.4.16
   7,8-dihydroneopterin 3-triphosphate(4-) + Water -> 2,5-Diamino-6-(5-triphosphoryl-3,4-trihydroxy-2-oxopentyl)- amino-4-oxopyrimidine  (cytosol)
   Genes: ERR2230100.contigs.RAST.CDS.3117

Genes: ERR2230100.contigs.RAST.CDS.5507, ERR2230100.contigs.RAST.CDS.5357, ERR2230100.contigs.RAST.CDS.5506, ERR2230100.contigs.RAST.CDS.5064, ERR2230100.contigs.RAST.CDS.357, ERR2230100.contigs.RAST.CDS.1177, ERR2230100.contigs.RAST.CDS.2234, ERR2230100.contigs.RAST.CDS.3507, ERR2230100.contigs.RAST.CDS.1746, ERR2230100.contigs.RAST.CDS.2944, ERR2230100.contigs.RAST.CDS.5045, ERR2230100.contigs.RAST.CDS.4146, ERR2230100.contigs.RAST.CDS.3290, ERR2230100.contigs.RAST.CDS.1773, ERR2230100.contigs.RAST.CDS.5675, ERR2230100.contigs.RAST.CDS.4144, ERR2230100.contigs.RAST.CDS.2122, ERR2230100.contigs.RAST.CDS.5664, ERR2230100.contigs.RAST.CDS.3744, ERR2230100.contigs.RAST.CDS.1916, ERR2230100.contigs.RAST.CDS.3117